Lipid metabolism > fatty acid metabolism > fatty acid desaturation > first desaturation > delta-9 stearoyl-ACP desaturase (AAD)
Chenopodium quinoa, MapMan bin assignment (MapMan store resource 546)

Identifier: 5.1.7.2.1
Parent bin: Lipid metabolism > fatty acid metabolism > fatty acid desaturation > first desaturation

Genes assigned to this bin (12):
aur62002405-ra, aur62006617-ra, aur62000269-ra, aur62023781-ra, aur62023782-ra, aur62023784-ra, aur62002407-ra, aur62002396-ra, aur62002406-ra, aur62023783-ra, aur62002408-ra, aur62023785-ra
